Sucrose metabolism in Pseudomonas bijieensis

Class: Glycan biosynthesis. Proteins placed by automatic annotation (unreviewed entries).

Other members. Genes: GN234_00720 (A0A6N1CGG4)
